Pathway: Biosynthesis of various plant secondary metabolites - Halobacillus halophilus
KEGG pathway hhd00999
Organism: Halobacillus halophilus (Prokaryotes > Bacteria > Bacilli > Halobacillus)
Projected from a reference pathway through KEGG orthologs, so not all of it need apply to this organism.
Class: Metabolism > Biosynthesis of other secondary metabolites

Reactions:
* L-Methionine => S-Adenosyl-L-methionine. Orthophosphate + Diphosphate + S-Adenosyl-L-methionine <=> ATP + L-Methionine + H2O (R00177, EC 2.5.1.6). Catalysed by S-adenosylmethionine synthetase: metK (HBHAL_3853).
* cis-beta-D-Glucosyl-2-hydroxycinnamate => cis-2-Hydroxycinnamate. cis-beta-D-Glucosyl-2-hydroxycinnamate + H2O <=> cis-2-Hydroxycinnamate + D-Glucose (R04998, EC 3.2.1.21). Catalysed by beta-glucosidase: bglA (HBHAL_4213).
* 3-Dehydroshikimate => 3,5-Dehydroshikimate. 3-Dehydroshikimate + NADP+ <=> 3,5-Dehydroshikimate + NADPH + H+ (R12885, EC 1.1.1.25). Catalysed by shikimate dehydrogenase: aroE (HBHAL_3593).
